One subsystem of EMBL GEMs Thiomonas intermedia ATCC 15466, a genome-scale metabolic model of Thiomonas intermedia ATCC 15466: 121 reactions and 73 genes.
The model file names no subsystems; reactions are grouped by the subsystem or pathway that their identifiers have in BiGG, VMH, KEGG or MetaCyc, so a group may be only a fragment of its pathway.

1. 2-Acyl-sn-glycero-3-phosphoethanolamine (n-C12:0) transporter via facilitated diffusion (periplasm)
   2-Acyl-sn-glycero-3-phosphoethanolamine (n-C12:0) [periplasm] -> 2-Acyl-sn-glycero-3-phosphoethanolamine (n-C12:0) [cytosol]
   Genes: WP_079416639.1

2. 2-Acyl-sn-glycero-3-phosphoethanolamine (n-C14:0) transporter via facilitated diffusion (periplasm)
   2-Acyl-sn-glycero-3-phosphoethanolamine (n-C14:0) [periplasm] -> 2-Acyl-sn-glycero-3-phosphoethanolamine (n-C14:0) [cytosol]
   Genes: WP_079416639.1

3. 2-Acyl-sn-glycero-3-phosphoethanolamine (n-C14:1) transporter via facilitated diffusion (periplasm)
   2-Acyl-sn-glycero-3-phosphoethanolamine (n-C14:1) [periplasm] -> 2-Acyl-sn-glycero-3-phosphoethanolamine (n-C14:1) [cytosol]
   Genes: WP_079416639.1

4. 2-Acyl-sn-glycero-3-phosphoethanolamine (n-C16:0) transporter via facilitated diffusion (periplasm)
   2-Acyl-sn-glycero-3-phosphoethanolamine (n-C16:0) [periplasm] -> 2-Acyl-sn-glycero-3-phosphoethanolamine (n-C16:0) [cytosol]
   Genes: WP_079416639.1

5. 2-Acyl-sn-glycero-3-phosphoethanolamine (n-C16:1) transporter via facilitated diffusion (periplasm)
   2-Acyl-sn-glycero-3-phosphoethanolamine (n-C16:1) [periplasm] -> 2-Acyl-sn-glycero-3-phosphoethanolamine (n-C16:1) [cytosol]
   Genes: WP_079416639.1

6. 2-Acyl-sn-glycero-3-phosphoethanolamine (n-C18:0) transporter via facilitated diffusion (periplasm)
   2-Acyl-sn-glycero-3-phosphoethanolamine (n-C18:0) [periplasm] -> 2-Acyl-sn-glycero-3-phosphoethanolamine (n-C18:0) [cytosol]
   Genes: WP_079416639.1

7. 2-Acyl-sn-glycero-3-phosphoethanolamine (n-C18:1) transporter via facilitated diffusion (periplasm)
   2-Acyl-sn-glycero-3-phosphoethanolamine (n-C18:1) [periplasm] -> 2-Acyl-sn-glycero-3-phosphoethanolamine (n-C18:1) [cytosol]
   Genes: WP_079416639.1

8. 2-Acyl-sn-glycero-3-phosphoglycerol (n-C12:0) transporter via facilitated diffusion (periplasm)
   2-Acyl-sn-glycero-3-phosphoglycerol (n-C12:0) [periplasm] -> 2-Acyl-sn-glycero-3-phosphoglycerol (n-C12:0) [cytosol]
   Genes: WP_079416639.1

9. 2-Acyl-sn-glycero-3-phosphoglycerol (n-C14:0) transporter via facilitated diffusion (periplasm)
   2-Acyl-sn-glycero-3-phosphoglycerol (n-C14:0) [periplasm] -> 2-Acyl-sn-glycero-3-phosphoglycerol (n-C14:0) [cytosol]
   Genes: WP_079416639.1

10. 2-Acyl-sn-glycero-3-phosphoglycerol (n-C14:1) transporter via facilitated diffusion (periplasm)
   2-Acyl-sn-glycero-3-phosphoglycerol (n-C14:1) [periplasm] -> 2-Acyl-sn-glycero-3-phosphoglycerol (n-C14:1) [cytosol]
   Genes: WP_079416639.1

11. 2-Acyl-sn-glycero-3-phosphoglycerol (n-C16:0) transporter via facilitated diffusion (periplasm)
   2-Acyl-sn-glycero-3-phosphoglycerol (n-C16:0) [periplasm] -> 2-Acyl-sn-glycero-3-phosphoglycerol (n-C16:0) [cytosol]
   Genes: WP_079416639.1

12. 2-Acyl-sn-glycero-3-phosphoglycerol (n-C16:1) transporter via facilitated diffusion (periplasm)
   2-Acyl-sn-glycero-3-phosphoglycerol (n-C16:1) [periplasm] -> 2-Acyl-sn-glycero-3-phosphoglycerol (n-C16:1) [cytosol]
   Genes: WP_079416639.1

13. 2-Acyl-sn-glycero-3-phosphoglycerol (n-C18:0) transporter via facilitated diffusion (periplasm)
   2-Acyl-sn-glycero-3-phosphoglycerol (n-C18:0) [periplasm] -> 2-Acyl-sn-glycero-3-phosphoglycerol (n-C18:0) [cytosol]
   Genes: WP_079416639.1

14. 2-Acyl-sn-glycero-3-phosphoglycerol (n-C18:1) transporter via facilitated diffusion (periplasm)
   2-Acyl-sn-glycero-3-phosphoglycerol (n-C18:1) [periplasm] -> 2-Acyl-sn-glycero-3-phosphoglycerol (n-C18:1) [cytosol]
   Genes: WP_079416639.1

15. D Glycerate 2 phosphate phosphate antiporter periplasm
   Phosphate [cytosol] + D-Glycerate 2-phosphate [periplasm] -> D-Glycerate 2-phosphate [cytosol] + Phosphate [periplasm]

16. 3OXOADPt LPAREN pp RPAREN
   H+ [periplasm] + 3-Oxoadipate [periplasm] <-> H+ [cytosol] + 3-Oxoadipate [cytosol]
   Genes: WP_079417412.1

17. 3 Phospho D glycerate phosphate antiporter periplasm
   Phosphate [cytosol] + 3-Phospho-D-glycerate [periplasm] -> 3-Phospho-D-glycerate [cytosol] + Phosphate [periplasm]

18. 4 hydroxyphenylacetate transport in via proton symport periplasm
   H+ [periplasm] + 4-Hydroxyphenylacetate [periplasm] -> H+ [cytosol] + 4-Hydroxyphenylacetate [cytosol]
   Genes: WP_079416722.1 or WP_079417715.1 or WP_079418844.1

19. 4-hydroxy-L-threonine transport
   H+ [periplasm] + 4-Hydroxy-L-threonine [periplasm] <-> 4-Hydroxy-L-threonine [cytosol] + H+ [cytosol]

20. Cisaconitate transport periplasm
   Cis-Aconitate [periplasm] -> Cis-Aconitate [cytosol]

21. Adenine transport via proton symport (reversible) (periplasm)
   Adenine [periplasm] + H+ [periplasm] <-> Adenine [cytosol] + H+ [cytosol]
   Genes: WP_079420039.1

22. D-alanyl-D-alanine (DalaDala) transport via ABC system (periplasm)
   ATP [cytosol] + H2O [cytosol] + D-Alanyl-D-alanine [periplasm] -> ADP [cytosol] + D-Alanyl-D-alanine [cytosol] + H+ [cytosol] + Phosphate [cytosol]
   Genes: WP_079417225.1 and WP_079417227.1 and WP_079417229.1 and WP_079417231.1 and WP_079417233.1

23. Allantoin transport in via proton symport (periplasm)
   Allantoin [periplasm] + H+ [periplasm] <-> Allantoin [cytosol] + H+ [cytosol]
   Genes: WP_079420592.1

24. L-arginine transport out via proton antiport (cytoplasm to periplasm)
   L-Arginine [cytosol] + H+ [periplasm] -> H+ [cytosol] + L-Arginine [periplasm]
   Genes: WP_079415373.1

25. Arsenite efflux via ATP hydrolysis (periplasm), EC 3.6.3.16
   Arsenite [cytosol] + ATP [cytosol] + H2O [cytosol] -> ADP [cytosol] + H+ [cytosol] + Phosphate [cytosol] + Arsenite [periplasm]
   Genes: WP_079415383.1

26. Arsenate reversible transport via symport (periplasm)
   H+ [periplasm] + Arsenate [periplasm] <-> Arsenate [cytosol] + H+ [cytosol]

27. L-aspartate transport via ABC system (periplasm), EC 3.6.3.21
   ATP [cytosol] + H2O [cytosol] + L-Aspartate [periplasm] -> ADP [cytosol] + L-Aspartate [cytosol] + H+ [cytosol] + Phosphate [cytosol]
   Genes: WP_079416904.1 and WP_079416906.1 and WP_079416908.1 and WP_079416910.1

28. Benzoate transport in via proton symport (periplasm)
   H+ [periplasm] + Benzoate [periplasm] -> H+ [cytosol] + Benzoate [cytosol]
   Genes: WP_079420671.1

29. Catechol transport via diffusion   periplasm
   Catechol [periplasm] <-> Catechol [cytosol]

30. L-Cysteinylglycine (Cys-Gly) transport via ABC system (periplasm)
   ATP [cytosol] + H2O [cytosol] + Cys-Gly [periplasm] -> ADP [cytosol] + Cys-Gly [cytosol] + H+ [cytosol] + Phosphate [cytosol]
   Genes: WP_079417225.1 and WP_079417227.1 and WP_079417229.1 and WP_079417231.1 and WP_079417233.1

31. CO2 transporter via diffusion (periplasm)
   CO2 [periplasm] <-> CO2 [cytosol]
   Genes: none (spontaneous)

32. L-carnitine outward transport (H+ antiport)
   L-Carnitine [periplasm] + H+ [periplasm] <-> L-Carnitine [cytosol] + H+ [cytosol]
   Genes: WP_079417412.1

33. L-cysteine export via facilitated transport
   L-Cysteine [cytosol] -> L-Cysteine [periplasm]
   Genes: WP_079414973.1 or WP_079417011.1

34. D-alanine transport in via proton symport (periplasm)
   D-Alanine [periplasm] + H+ [periplasm] -> D-Alanine [cytosol] + H+ [cytosol]

35. D-arabinose transport via proton antiport (periplasm)
   H+ [periplasm] + D Arabinose [cytosol] -> H+ [cytosol] + D Arabinose [periplasm]
   Genes: WP_079416092.1

36. D-lactate transport via proton symport (periplasm)
   H+ [periplasm] + D-Lactate [periplasm] <-> H+ [cytosol] + D-Lactate [cytosol]
   Genes: WP_079417711.1

37. Deoxy D ribose transport via proton symport periplasm
   H+ [periplasm] + Deoxyribose [periplasm] <-> H+ [cytosol] + Deoxyribose [cytosol]

38. Fatty-acid--CoA ligase (isobutanoate transport via vectoral Co-A coupling)
   ATP [cytosol] + Coenzyme A [cytosol] + H+ [periplasm] + Isobutyrate [periplasm] -> AMP [cytosol] + H+ [cytosol] + Diphosphate [cytosol] + Isobutyryl-CoA [cytosol]
   Genes: WP_079420714.1

39. Fatty-acid--CoA ligase (butanoate transport via vectoral Co-A coupling)
   ATP [cytosol] + Coenzyme A [cytosol] + Butyrate (n-C4:0) [periplasm] + H+ [periplasm] -> AMP [cytosol] + Butanoyl-CoA [cytosol] + H+ [cytosol] + Diphosphate [cytosol]
   Genes: WP_079420714.1

40. Fatty-acid--CoA ligase (isovalerate transport via vectoral Co-A coupling)
   ATP [cytosol] + Coenzyme A [cytosol] + H+ [periplasm] + 3-Methylbutanoic acid [periplasm] -> AMP [cytosol] + H+ [cytosol] + Diphosphate [cytosol] + Isovaleryl-CoA [cytosol]
   Genes: WP_079420714.1

41. Iron (II) transport via ABC system (GTP) (periplasm)
   GTP [cytosol] + H2O [cytosol] + Fe2+ [periplasm] -> Fe2+ [cytosol] + GDP [cytosol] + H+ [cytosol] + Phosphate [cytosol]
   Genes: WP_079418771.1

42. Iron (III) transport via ABC system (GTP) (periplasm)
   GTP [cytosol] + H2O [cytosol] + Fe3+ [periplasm] -> Fe3+ [cytosol] + GDP [cytosol] + H+ [cytosol] + Phosphate [cytosol]
   Genes: WP_079418771.1

43. Enterochelin transport2 via ABC system periplasm
   ATP [cytosol] + Enterochelin [cytosol] + H2O [cytosol] -> ADP [cytosol] + H+ [cytosol] + Phosphate [cytosol] + Enterochelin [periplasm]

44. Ferrioxamine E fe transport via ABC system periplasm
   ATP [cytosol] + H2O [cytosol] + Ferrioxamine-E-fe [periplasm] -> ADP [cytosol] + H+ [cytosol] + Phosphate [cytosol] + Ferrioxamine-E-fe [cytosol]

45. Ferrioxamine E facilitated transport periplasm
   Ferrioxamine-E [periplasm] <-> Ferrioxamine-E [cytosol]

46. Formamide transport
   Formamide [cytosol] <-> Formamide [periplasm]

47. Fructose transport via PEP:Pyr PTS (f6p generating) (periplasm)
   Phosphoenolpyruvate [cytosol] + D-Fructose [periplasm] -> D-Fructose 6-phosphate [cytosol] + Pyruvate [cytosol]

48. Sn-glycerol-3-phosphocholine transport via ABC system (periplasm)
   ATP [cytosol] + H2O [cytosol] + Sn-Glycero-3-phosphocholine [periplasm] -> ADP [cytosol] + Sn-Glycero-3-phosphocholine [cytosol] + H+ [cytosol] + Phosphate [cytosol]
   Genes: WP_079418200.1 and WP_079418202.1 and WP_079418204.1 and WP_079418206.1

49. Sn-glycerol-3-phosphoethanolamine transport via ABC system (periplasm)
   ATP [cytosol] + H2O [cytosol] + Sn-Glycero-3-phosphoethanolamine [periplasm] -> ADP [cytosol] + Sn-Glycero-3-phosphoethanolamine [cytosol] + H+ [cytosol] + Phosphate [cytosol]
   Genes: WP_079418200.1 and WP_079418202.1 and WP_079418204.1 and WP_079418206.1

50. Sn-glycerol-3-phosphoglycerol transport via ABC system (periplasm)
   ATP [cytosol] + H2O [cytosol] + Glycerophosphoglycerol [periplasm] -> ADP [cytosol] + Glycerophosphoglycerol [cytosol] + H+ [cytosol] + Phosphate [cytosol]
   Genes: WP_079418200.1 and WP_079418202.1 and WP_079418204.1 and WP_079418206.1

51. Sn-glycerol-3-phosphoethanolamine transport via ABC system (periplasm)
   ATP [cytosol] + H2O [cytosol] + Sn-Glycero-3-phospho-1-inositol [periplasm] -> ADP [cytosol] + Sn-Glycero-3-phospho-1-inositol [cytosol] + H+ [cytosol] + Phosphate [cytosol]
   Genes: WP_079418200.1 and WP_079418202.1 and WP_079418204.1 and WP_079418206.1

52. Sn-glycerol-3-phosphoserine transport via ABC system (periplasm)
   ATP [cytosol] + H2O [cytosol] + Glycerophosphoserine [periplasm] -> ADP [cytosol] + Glycerophosphoserine [cytosol] + H+ [cytosol] + Phosphate [cytosol]
   Genes: WP_079418200.1 and WP_079418202.1 and WP_079418204.1 and WP_079418206.1

53. D-galacturonate transport via proton symport, reversible (periplasm)
   D-Galacturonate [periplasm] + H+ [periplasm] <-> D-Galacturonate [cytosol] + H+ [cytosol]
   Genes: WP_079419108.1

54. D-glucose transport via ABC system (periplasm), EC 3.6.3.17
   ATP [cytosol] + H2O [cytosol] + D-Glucose [periplasm] -> ADP [cytosol] + D-Glucose [cytosol] + H+ [cytosol] + Phosphate [cytosol]
   Genes: WP_079417836.1 and WP_079417838.1 and WP_079417840.1 and WP_079417842.1

55. D-glucuronate transport via proton symport, reversible (periplasm)
   D-Glucuronate [periplasm] + H+ [periplasm] <-> D-Glucuronate [cytosol] + H+ [cytosol]
   Genes: WP_079419108.1

56. L-glutamate transport via ABC system (periplasm), EC 3.6.3.21
   ATP [cytosol] + H2O [cytosol] + L-Glutamate [periplasm] -> ADP [cytosol] + L-Glutamate [cytosol] + H+ [cytosol] + Phosphate [cytosol]
   Genes: WP_079416904.1 and WP_079416906.1 and WP_079416908.1 and WP_079416910.1

57. Sn-Glycerol 2-phosphate transport via ABC system (periplasm)
   ATP [cytosol] + H2O [cytosol] + Glycerol 2-phosphate [periplasm] -> ADP [cytosol] + Glycerol 2-phosphate [cytosol] + H+ [cytosol] + Phosphate [cytosol]
   Genes: WP_079418200.1 and WP_079418202.1 and WP_079418204.1 and WP_079418206.1

58. Sn-Glycerol 3-phosphate transport via ABC system (periplasm), EC 3.6.3.20
   ATP [cytosol] + H2O [cytosol] + Glycerol 3-phosphate [periplasm] -> ADP [cytosol] + Glycerol 3-phosphate [cytosol] + H+ [cytosol] + Phosphate [cytosol]
   Genes: WP_079418200.1 and WP_079418202.1 and WP_079418204.1 and WP_079418206.1

59. Glycolate transport via proton symport, reversible (periplasm)
   Glycolate [periplasm] + H+ [periplasm] <-> Glycolate [cytosol] + H+ [cytosol]
   Genes: WP_079417711.1

60. Glycerol transport via channel (periplasm)
   Glycerol [cytosol] <-> Glycerol [periplasm]
   Genes: none (spontaneous)

61. H2O transport via diffusion (periplasm)
   H2O [periplasm] <-> H2O [cytosol]
   Genes: none (spontaneous)

62. 3-(3-hydroxyphenyl)propionate transport via proton symport, reversible (periplasm)
   3-(3-hydroxy-phenyl)propionate [periplasm] + H+ [periplasm] <-> 3-(3-hydroxy-phenyl)propionate [cytosol] + H+ [cytosol]
   Genes: WP_079417296.1

63. Hypoxanthine transport (periplasm)
   Hypoxanthine [periplasm] <-> Hypoxanthine [cytosol]

64. ICITt kt
   H+ [periplasm] + Isocitrate [periplasm] <-> H+ [cytosol] + Isocitrate [cytosol]

65. L-isoleucine transport via ABC system (periplasm)
   ATP [cytosol] + H2O [cytosol] + L-Isoleucine [periplasm] -> ADP [cytosol] + H+ [cytosol] + L-Isoleucine [cytosol] + Phosphate [cytosol]
   Genes: (WP_079416346.1 and WP_079417596.1 and WP_079418109.1 and WP_079418723.1 and WP_079418725.1) or (WP_079418107.1 and WP_079418721.1 and WP_079418723.1 and WP_079419149.1 and WP_079420616.1) or (WP_079418111.1 and WP_079418487.1 and WP_079418719.1 and WP_079418721.1 and WP_079418725.1) or (WP_079418487.1 and WP_079418719.1 and WP_079418721.1 and WP_079418723.1 and WP_079418725.1)

66. KDO(2)-lipid IV A transport via ABC system (periplasm)
   ATP [cytosol] + H2O [cytosol] + KDO(2)-lipid IV(A) [cytosol] -> ADP [cytosol] + H+ [cytosol] + Phosphate [cytosol] + KDO(2)-lipid IV(A) [periplasm]
   Genes: WP_079418642.1 or WP_079420006.1

67. L-leucine transport via ABC system (periplasm)
   ATP [cytosol] + H2O [cytosol] + L-Leucine [periplasm] -> ADP [cytosol] + H+ [cytosol] + L-Leucine [cytosol] + Phosphate [cytosol]
   Genes: (WP_079418107.1 and WP_079418721.1 and WP_079418723.1 and WP_079419149.1) or (WP_079416346.1 and WP_079417596.1 and WP_079418109.1 and WP_079418723.1 and WP_079418725.1) or (WP_079417481.1 and WP_079418113.1 and WP_079418721.1 and WP_079418723.1 and WP_079420515.1) or (WP_079418107.1 and WP_079418113.1 and WP_079418487.1 and WP_079418721.1 and WP_079418723.1) or (WP_079418107.1 and WP_079418113.1 and WP_079418721.1 and WP_079418723.1 and WP_079420515.1) or (WP_079418107.1 and WP_079418721.1 and WP_079418723.1 and WP_079419149.1 and WP_079420616.1) or (WP_079418111.1 and WP_079418487.1 and WP_079418719.1 and WP_079418721.1 and WP_079418725.1) or (WP_079418113.1 and WP_079418721.1 and WP_079418723.1 and WP_079420394.1 and WP_079420515.1) or (WP_079418487.1 and WP_079418719.1 and WP_079418721.1 and WP_079418723.1 and WP_079418725.1)

68. L-lactate reversible transport via proton symport (periplasm)
   H+ [periplasm] + L-Lactate [periplasm] <-> H+ [cytosol] + L-Lactate [cytosol]
   Genes: WP_079417711.1

69. L-lysine transport out via proton antiport (cytoplasm to periplasm)
   L-Lysine [cytosol] + H+ [periplasm] -> H+ [cytosol] + L-Lysine [periplasm]
   Genes: WP_079415373.1 or WP_079419084.1

70. Methanol reversible transport via diffusion (periplasm)
   Methanol [periplasm] <-> Methanol [cytosol]
   Genes: none (spontaneous)

71. Manganese (Mn+2) transport in via proton symport (periplasm)
   H+ [periplasm] + Mn2+ [periplasm] -> H+ [cytosol] + Mn2+ [cytosol]
   Genes: WP_079419213.1

72. Ammonium transport out via K+ antiport (periplasm)
   Potassium [cytosol] + Ammonium [periplasm] -> Ammonium [cytosol] + Potassium [periplasm]
   Genes: WP_079419241.1

73. Nitrate transport via ABC system (periplasm), EC 3.6.3.26
   ATP [cytosol] + H2O [cytosol] + Nitrate [periplasm] -> ADP [cytosol] + H+ [cytosol] + Nitrate [cytosol] + Phosphate [cytosol]
   Genes: WP_079419954.1 and WP_079419957.1

74. Nitrate transport in via proton symport (periplasm)
   H+ [periplasm] + Nitrate [periplasm] -> H+ [cytosol] + Nitrate [cytosol]
   Genes: WP_079419108.1

75. Oxaloacetate transport via proton symport 2 H  periplasm
   2 H+ [periplasm] + Oxaloacetate [periplasm] -> 2 H+ [cytosol] + Oxaloacetate [cytosol]

76. Oxalate:Formate antiporter (periplasm)
   Formate [cytosol] + Oxalate [periplasm] <-> Oxalate [cytosol] + Formate [periplasm]
   Genes: WP_079419002.1

77. Phosphatidate transport via ABC system (n-C12:0, periplasm)
   ATP [cytosol] + H2O [cytosol] + 1,2-didodecanoyl-sn-glycerol 3-phosphate [cytosol] -> ADP [cytosol] + H+ [cytosol] + Phosphate [cytosol] + 1,2-didodecanoyl-sn-glycerol 3-phosphate [periplasm]
   Genes: WP_079418642.1 or WP_079420006.1

78. Phosphatidate transport via ABC system (n-C14:0, periplasm)
   ATP [cytosol] + H2O [cytosol] + 1,2-ditetradecanoyl-sn-glycerol 3-phosphate [cytosol] -> ADP [cytosol] + H+ [cytosol] + Phosphate [cytosol] + 1,2-ditetradecanoyl-sn-glycerol 3-phosphate [periplasm]
   Genes: WP_079418642.1 or WP_079420006.1

79. Phosphatidate transport via ABC system (n-C14:1, periplasm)
   ATP [cytosol] + H2O [cytosol] + 1,2-ditetradec-7-enoyl-sn-glycerol 3-phosphate [cytosol] -> ADP [cytosol] + H+ [cytosol] + Phosphate [cytosol] + 1,2-ditetradec-7-enoyl-sn-glycerol 3-phosphate [periplasm]
   Genes: WP_079418642.1 or WP_079420006.1

80. Phosphatidate transport via ABC system (n-C16:0, periplasm)
   ATP [cytosol] + H2O [cytosol] + 1,2-dihexadecanoyl-sn-glycerol 3-phosphate [cytosol] -> ADP [cytosol] + H+ [cytosol] + Phosphate [cytosol] + 1,2-dihexadecanoyl-sn-glycerol 3-phosphate [periplasm]
   Genes: WP_079418642.1 or WP_079420006.1

81. Phosphatidate transport via ABC system (n-C16:1, periplasm)
   ATP [cytosol] + H2O [cytosol] + 1,2-dihexadec-9-enoyl-sn-glycerol 3-phosphate [cytosol] -> ADP [cytosol] + H+ [cytosol] + Phosphate [cytosol] + 1,2-dihexadec-9-enoyl-sn-glycerol 3-phosphate [periplasm]
   Genes: WP_079418642.1 or WP_079420006.1

82. Phosphatidate transport via ABC system (n-C18:0, periplasm)
   ATP [cytosol] + H2O [cytosol] + 1,2-dioctadecanoyl-sn-glycerol 3-phosphate [cytosol] -> ADP [cytosol] + H+ [cytosol] + Phosphate [cytosol] + 1,2-dioctadecanoyl-sn-glycerol 3-phosphate [periplasm]
   Genes: WP_079418642.1 or WP_079420006.1

83. Phosphatidate transport via ABC system (n-C18:1, periplasm)
   ATP [cytosol] + H2O [cytosol] + 1,2-dioctadec-11-enoyl-sn-glycerol 3-phosphate [cytosol] -> ADP [cytosol] + H+ [cytosol] + Phosphate [cytosol] + 1,2-dioctadec-11-enoyl-sn-glycerol 3-phosphate [periplasm]
   Genes: WP_079418642.1 or WP_079420006.1

84. Phenylacetic acid transport via sodium symport MSF
   Sodium [periplasm] + Phenylacetic acid [periplasm] <-> Sodium [cytosol] + Phenylacetic acid [cytosol]

85. Phosphatidylethanolamine transport via ABC system (n-C12:0, periplasm)
   ATP [cytosol] + H2O [cytosol] + Phosphatidylethanolamine (didodecanoyl, n-C12:0) [cytosol] -> ADP [cytosol] + H+ [cytosol] + Phosphate [cytosol] + Phosphatidylethanolamine (didodecanoyl, n-C12:0) [periplasm]
   Genes: WP_079418642.1 or WP_079420006.1

86. Phosphatidylethanolamine transport via ABC system (n-C14:0, periplasm)
   ATP [cytosol] + H2O [cytosol] + Phosphatidylethanolamine (ditetradecanoyl, n-C14:0) [cytosol] -> ADP [cytosol] + H+ [cytosol] + Phosphate [cytosol] + Phosphatidylethanolamine (ditetradecanoyl, n-C14:0) [periplasm]
   Genes: WP_079418642.1 or WP_079420006.1

87. Phosphatidylethanolamine transport via ABC system (n-C14:1, periplasm)
   ATP [cytosol] + H2O [cytosol] + Phosphatidylethanolamine (ditetradec-7-enoyl, n-C14:1) [cytosol] -> ADP [cytosol] + H+ [cytosol] + Phosphate [cytosol] + Phosphatidylethanolamine (ditetradec-7-enoyl, n-C14:1) [periplasm]
   Genes: WP_079418642.1 or WP_079420006.1

88. Phosphatidylethanolamine transport via ABC system (n-C16:0, periplasm)
   ATP [cytosol] + H2O [cytosol] + Phosphatidylethanolamine (dihexadecanoyl, n-C16:0) [cytosol] -> ADP [cytosol] + H+ [cytosol] + Phosphate [cytosol] + Phosphatidylethanolamine (dihexadecanoyl, n-C16:0) [periplasm]
   Genes: WP_079418642.1 or WP_079420006.1

89. Phosphatidylethanolamine transport via ABC system (n-C16:1, periplasm)
   ATP [cytosol] + H2O [cytosol] + Phosphatidylethanolamine (dihexadec-9enoyl, n-C16:1) [cytosol] -> ADP [cytosol] + H+ [cytosol] + Phosphate [cytosol] + Phosphatidylethanolamine (dihexadec-9enoyl, n-C16:1) [periplasm]
   Genes: WP_079418642.1 or WP_079420006.1

90. Phosphatidylethanolamine transport via ABC system (n-C18:0, periplasm)
   ATP [cytosol] + H2O [cytosol] + Phosphatidylethanolamine (dioctadecanoyl, n-C18:0) [cytosol] -> ADP [cytosol] + H+ [cytosol] + Phosphate [cytosol] + Phosphatidylethanolamine (dioctadecanoyl, n-C18:0) [periplasm]
   Genes: WP_079418642.1 or WP_079420006.1

91. Phosphatidylethanolamine transport via ABC system (n-C18:1, periplasm)
   ATP [cytosol] + H2O [cytosol] + Phosphatidylethanolamine (dioctadec-11-enoyl, n-C18:1) [cytosol] -> ADP [cytosol] + H+ [cytosol] + Phosphate [cytosol] + Phosphatidylethanolamine (dioctadec-11-enoyl, n-C18:1) [periplasm]
   Genes: WP_079418642.1 or WP_079420006.1

92. Phosphatidylglycerol transport via ABC system (n-C12:0, periplasm)
   ATP [cytosol] + H2O [cytosol] + Phosphatidylglycerol (didodecanoyl, n-C12:0) [cytosol] -> ADP [cytosol] + H+ [cytosol] + Phosphate [cytosol] + Phosphatidylglycerol (didodecanoyl, n-C12:0) [periplasm]
   Genes: WP_079418642.1 or WP_079420006.1

93. Phosphatidylglycerol transport via ABC system (n-C14:0, periplasm)
   ATP [cytosol] + H2O [cytosol] + Phosphatidylglycerol (ditetradecanoyl, n-C14:0) [cytosol] -> ADP [cytosol] + H+ [cytosol] + Phosphate [cytosol] + Phosphatidylglycerol (ditetradecanoyl, n-C14:0) [periplasm]
   Genes: WP_079418642.1 or WP_079420006.1

94. Phosphatidylglycerol transport via ABC system (n-C14:1, periplasm)
   ATP [cytosol] + H2O [cytosol] + Phosphatidylglycerol (ditetradec-7-enoyl, n-C14:1) [cytosol] -> ADP [cytosol] + H+ [cytosol] + Phosphate [cytosol] + Phosphatidylglycerol (ditetradec-7-enoyl, n-C14:1) [periplasm]
   Genes: WP_079418642.1 or WP_079420006.1

95. Phosphatidylglycerol transport via ABC system (n-C16:0, periplasm)
   ATP [cytosol] + H2O [cytosol] + Phosphatidylglycerol (dihexadecanoyl, n-C16:0) [cytosol] -> ADP [cytosol] + H+ [cytosol] + Phosphate [cytosol] + Phosphatidylglycerol (dihexadecanoyl, n-C16:0) [periplasm]
   Genes: WP_079418642.1 or WP_079420006.1

96. Phosphatidylglycerol transport via ABC system (n-C16:1, periplasm)
   ATP [cytosol] + H2O [cytosol] + Phosphatidylglycerol (dihexadec-9-enoyl, n-C16:1) [cytosol] -> ADP [cytosol] + H+ [cytosol] + Phosphate [cytosol] + Phosphatidylglycerol (dihexadec-9-enoyl, n-C16:1) [periplasm]
   Genes: WP_079418642.1 or WP_079420006.1

97. Phosphatidylglycerol transport via ABC system (n-C18:0, periplasm)
   ATP [cytosol] + H2O [cytosol] + Phosphatidylglycerol (dioctadecanoyl, n-C18:0) [cytosol] -> ADP [cytosol] + H+ [cytosol] + Phosphate [cytosol] + Phosphatidylglycerol (dioctadecanoyl, n-C18:0) [periplasm]
   Genes: WP_079418642.1 or WP_079420006.1

98. Phosphatidylglycerol transport via ABC system (n-C18:1, periplasm)
   ATP [cytosol] + H2O [cytosol] + Phosphatidylglycerol (dioctadec-11-enoyl, n-C18:1) [cytosol] -> ADP [cytosol] + H+ [cytosol] + Phosphate [cytosol] + Phosphatidylglycerol (dioctadec-11-enoyl, n-C18:1) [periplasm]
   Genes: WP_079418642.1 or WP_079420006.1

99. Phosphatidylglycerophosphate transport via ABC system (n-C12:0, periplasm)
   ATP [cytosol] + H2O [cytosol] + Phosphatidylglycerophosphate (didodecanoyl, n-C12:0) [cytosol] -> ADP [cytosol] + H+ [cytosol] + Phosphate [cytosol] + Phosphatidylglycerophosphate (didodecanoyl, n-C12:0) [periplasm]
   Genes: WP_079418642.1 or WP_079420006.1

100. Phosphatidylglycerophosphate transport via ABC system (n-C14:0, periplasm)
   ATP [cytosol] + H2O [cytosol] + Phosphatidylglycerophosphate (ditetradecanoyl, n-C14:0) [cytosol] -> ADP [cytosol] + H+ [cytosol] + Phosphate [cytosol] + Phosphatidylglycerophosphate (ditetradecanoyl, n-C14:0) [periplasm]
   Genes: WP_079418642.1 or WP_079420006.1

101. Phosphatidylglycerophosphate transport via ABC system (n-C14:1, periplasm)
   ATP [cytosol] + H2O [cytosol] + Phosphatidylglycerophosphate (ditetradec-7-enoyl, n-C14:1) [cytosol] -> ADP [cytosol] + H+ [cytosol] + Phosphate [cytosol] + Phosphatidylglycerophosphate (ditetradec-7-enoyl, n-C14:1) [periplasm]
   Genes: WP_079418642.1 or WP_079420006.1

102. Phosphatidylglycerophosphate transport via ABC system (n-C16:0, periplasm)
   ATP [cytosol] + H2O [cytosol] + Phosphatidylglycerophosphate (dihexadecanoyl, n-C16:0) [cytosol] -> ADP [cytosol] + H+ [cytosol] + Phosphate [cytosol] + Phosphatidylglycerophosphate (dihexadecanoyl, n-C16:0) [periplasm]
   Genes: WP_079418642.1 or WP_079420006.1

103. Phosphatidylglycerophosphate transport via ABC system (n-C16:1, periplasm)
   ATP [cytosol] + H2O [cytosol] + Phosphatidylglycerophosphate (dihexadec-9-enoyl, n-C16:1) [cytosol] -> ADP [cytosol] + H+ [cytosol] + Phosphate [cytosol] + Phosphatidylglycerophosphate (dihexadec-9-enoyl, n-C16:1) [periplasm]
   Genes: WP_079418642.1 or WP_079420006.1

104. Phosphatidylglycerophosphate transport via ABC system (n-C18:0, periplasm)
   ATP [cytosol] + H2O [cytosol] + Phosphatidylglycerophosphate (dioctadecanoyl, n-C18:0) [cytosol] -> ADP [cytosol] + H+ [cytosol] + Phosphate [cytosol] + Phosphatidylglycerophosphate (dioctadecanoyl, n-C18:0) [periplasm]
   Genes: WP_079418642.1 or WP_079420006.1

105. Phosphatidylglycerophosphate transport via ABC system (n-C18:1, periplasm)
   ATP [cytosol] + H2O [cytosol] + Phosphatidylglycerophosphate (dioctadec-11-enoyl, n-C18:1) [cytosol] -> ADP [cytosol] + H+ [cytosol] + Phosphate [cytosol] + Phosphatidylglycerophosphate (dioctadec-11-enoyl, n-C18:1) [periplasm]
   Genes: WP_079418642.1 or WP_079420006.1

106. Phosphate transport in via three Na+ symporter (periplasm)
   3 Sodium [periplasm] + Phosphate [periplasm] -> 3 Sodium [cytosol] + Phosphate [cytosol]
   Genes: WP_079416618.1

107. Na+/Propionate symporter (periplasm)
   Sodium [periplasm] + Propionate (n-C3:0) [periplasm] -> Sodium [cytosol] + Propionate (n-C3:0) [cytosol]

108. L-Prolinylglycine (Pro-Gly) transport via ABC system (periplasm)
   ATP [cytosol] + H2O [cytosol] + L-Prolinylglycine [periplasm] -> ADP [cytosol] + H+ [cytosol] + Phosphate [cytosol] + L-Prolinylglycine [cytosol]
   Genes: WP_079417225.1 and WP_079417227.1 and WP_079417229.1 and WP_079417231.1 and WP_079417233.1

109. L-proline reversible transport via proton symport (periplasm)
   H+ [periplasm] + L-Proline [periplasm] <-> H+ [cytosol] + L-Proline [cytosol]
   Genes: WP_079417412.1

110. Putrescine transport via ABC system (periplasm), EC 3.6.3.31
   ATP [cytosol] + H2O [cytosol] + Putrescine [periplasm] -> ADP [cytosol] + H+ [cytosol] + Phosphate [cytosol] + Putrescine [cytosol]
   Genes: WP_079417471.1 or (WP_079418119.1 and WP_079418123.1 and WP_079418125.1 and WP_079418127.1) or (WP_079418121.1 and WP_079418123.1 and WP_079418125.1 and WP_079418127.1)

111. D-ribose transport via ABC system (periplasm), EC 3.6.3.17
   ATP [cytosol] + H2O [cytosol] + D-Ribose [periplasm] -> ADP [cytosol] + H+ [cytosol] + Phosphate [cytosol] + D-Ribose [cytosol]
   Genes: WP_079420044.1

112. Spermidine transport out via proton antiport (periplasm)
   Spermidine [cytosol] + H+ [periplasm] -> H+ [cytosol] + Spermidine [periplasm]
   Genes: WP_079417874.1

113. Uracil transport in via proton symport (periplasm)
   H+ [periplasm] + Uracil [periplasm] -> H+ [cytosol] + Uracil [cytosol]
   Genes: WP_079419163.1

114. Urea transport via facilitate diffusion (periplasm)
   Urea [periplasm] <-> Urea [cytosol]

115. L-valine transport via ABC system (periplasm)
   ATP [cytosol] + H2O [cytosol] + L-Valine [periplasm] -> ADP [cytosol] + H+ [cytosol] + Phosphate [cytosol] + L-Valine [cytosol]
   Genes: (WP_079416346.1 and WP_079417596.1 and WP_079418109.1 and WP_079418723.1 and WP_079418725.1) or (WP_079418107.1 and WP_079418721.1 and WP_079418723.1 and WP_079419149.1 and WP_079420616.1) or (WP_079418111.1 and WP_079418487.1 and WP_079418719.1 and WP_079418721.1 and WP_079418725.1) or (WP_079418487.1 and WP_079418719.1 and WP_079418721.1 and WP_079418723.1 and WP_079418725.1)

116. D-carnitine outward transport (H+ antiport)
   D-Carnitine [periplasm] + H+ [periplasm] <-> D-Carnitine [cytosol] + H+ [cytosol]
   Genes: WP_079417412.1

117. L-carnitine/D-carnitine antiporter (periplasm)
   D-Carnitine [cytosol] + L-Carnitine [periplasm] -> L-Carnitine [cytosol] + D-Carnitine [periplasm]

118. Indole transport via proton symport, irreversible (periplasm)
   H+ [cytosol] + Indole [cytosol] -> H+ [periplasm] + Indole [periplasm]
   Genes: WP_079416589.1 or (WP_079416244.1 and WP_079417211.1)

119. Indole transport via proton symport, reversible (periplasm)
   H+ [periplasm] + Indole [periplasm] <-> H+ [cytosol] + Indole [cytosol]

120. L-threonine transport via ABC system (periplasm)
   ATP [cytosol] + H2O [cytosol] + L-Threonine [periplasm] -> ADP [cytosol] + H+ [cytosol] + Phosphate [cytosol] + L-Threonine [cytosol]
   Genes: (WP_079418107.1 and WP_079418721.1 and WP_079418723.1 and WP_079419149.1 and WP_079420616.1) or (WP_079418487.1 and WP_079418719.1 and WP_079418721.1 and WP_079418723.1 and WP_079418725.1)

121. L-threonine efflux transport via proton antiport (periplasm)
   L-Threonine [cytosol] + H+ [periplasm] -> H+ [cytosol] + L-Threonine [periplasm]
   Genes: WP_079420002.1

Genes: WP_079416639.1, WP_079417412.1, WP_079416722.1, WP_079417715.1, WP_079418844.1, WP_079420039.1, WP_079417225.1, WP_079417227.1, WP_079417229.1, WP_079417231.1, WP_079417233.1, WP_079420592.1, WP_079415373.1, WP_079415383.1, WP_079416904.1, WP_079416906.1, WP_079416908.1, WP_079416910.1, WP_079420671.1, WP_079414973.1, WP_079417011.1, WP_079416092.1, WP_079417711.1, WP_079420714.1, WP_079418771.1, WP_079418200.1, WP_079418202.1, WP_079418204.1, WP_079418206.1, WP_079419108.1, WP_079417836.1, WP_079417838.1, WP_079417840.1, WP_079417842.1, WP_079417296.1, WP_079416346.1, WP_079417596.1, WP_079418109.1, WP_079418723.1, WP_079418725.1, WP_079418107.1, WP_079418721.1, WP_079419149.1, WP_079420616.1, WP_079418111.1, WP_079418487.1, WP_079418719.1, WP_079416589.1, WP_079416244.1, WP_079417211.1, WP_079418642.1, WP_079420006.1, WP_079417481.1, WP_079418113.1, WP_079420515.1, WP_079420394.1, WP_079419084.1, WP_079419213.1, WP_079419241.1, WP_079419954.1, WP_079419957.1, WP_079419002.1, WP_079416618.1, WP_079417471.1, WP_079418119.1, WP_079418123.1, WP_079418125.1, WP_079418127.1, WP_079418121.1, WP_079420044.1, WP_079417874.1, WP_079420002.1, WP_079419163.1

Subsystem: Transport, Inner Membrane